A KEGG organism pathway
Organism: Streptomyces spinosirectus (Prokaryotes > Bacteria > Actinomycetota > Streptomyces)
Genes are placed on KEGG's reference pathway by orthology. The organism may not use every step.

## Reactions
Malonyl-CoA => 3,5,7,9,11,13,15-Heptaoxo-hexadecanoyl-[acp]. 8 Malonyl-CoA + Acyl-carrier protein <=> 3,5,7,9,11,13,15-Heptaoxo-hexadecanoyl-[acp] + 8 CO2 + 8 CoA (R09258, EC 2.3.1.-). Catalysed by minimal PKS ketosynthase (KS/KS alpha): LXH13_13940; minimal PKS chain-length factor (CLF/KS beta): LXH13_13945; minimal PKS acyl carrier protein: LXH13_13950.
3,5,7,9,11,13,15-Heptaoxo-hexadecanoyl-[acp] <=> 7,9,12-Octaketide intermediate 1 (R09259). Catalysed by minimal PKS ketosynthase (KS/KS alpha): LXH13_13940; minimal PKS chain-length factor (CLF/KS beta): LXH13_13945; minimal PKS acyl carrier protein: LXH13_13950.
7,9,12-Octaketide intermediate 1 => 7,9,12-Octaketide intermediate 2. 7,9,12-Octaketide intermediate 1 + NADPH + H+ <=> 7,9,12-Octaketide intermediate 2 + NADP+ (R09262, EC 1.1.1.-). Catalysed by ketoreductase: fabG (LXH13_13960).
Malonamoyl-[acyl-carrier protein] + Malonyl-CoA => 18-Carbamoyl-3,5,7,9,11,13,15,17-octaoxooctadecanoyl-[acp]. Malonamoyl-[acyl-carrier protein] + 8 Malonyl-CoA <=> 18-Carbamoyl-3,5,7,9,11,13,15,17-octaoxooctadecanoyl-[acp] + 8 CO2 + 8 CoA (R11516, EC 2.3.1.260). Catalysed by minimal PKS ketosynthase (KS/KS alpha): LXH13_13940; minimal PKS chain-length factor (CLF/KS beta): LXH13_13945; minimal PKS acyl carrier protein: LXH13_13950.
18-Carbamoyl-3,5,7,9,11,13,15,17-octaoxooctadecanoyl-[acp] => C-9 Reduced nonaketamide. 18-Carbamoyl-3,5,7,9,11,13,15,17-octaoxooctadecanoyl-[acp] + NADPH + H+ <=> C-9 Reduced nonaketamide + NADP+ (R06642, EC 1.1.1.-). Catalysed by ketoreductase: fabG.
Malonyl-CoA => 3,5,7,9,11,13,15,17,19-Nonaoxo-eicosanoyl-[acp]. 10 Malonyl-CoA + Acyl-carrier protein <=> 3,5,7,9,11,13,15,17,19-Nonaoxo-eicosanoyl-[acp] + 10 CO2 + 10 CoA (R06643, EC 2.3.1.235, 2.3.1.-). Catalysed by minimal PKS ketosynthase (KS/KS alpha): LXH13_13940; minimal PKS chain-length factor (CLF/KS beta): LXH13_13945; minimal PKS acyl carrier protein: LXH13_13950.
7,9,12-Decaketide intermediate 1 => 7,9,12-Decaketide intermediate 2. 7,9,12-Decaketide intermediate 1 + NADPH + H+ <=> 7,9,12-Decaketide intermediate 2 + NADP+ (R09263, EC 1.1.1.-). Catalysed by ketoreductase: fabG.
3,5,7,9,11,13,15,17,19-Nonaoxo-eicosanoyl-[acp] => 7,12-Decaketide intermediate 1. 3,5,7,9,11,13,15,17,19-Nonaoxo-eicosanoyl-[acp] <=> 7,12-Decaketide intermediate 1 + H2O (R09268, EC 4.2.1.-). Catalysed by C7-C12 aromatase (ARO/CYC): LXH13_13965.
Acetyl-CoA + Malonyl-CoA => 3,5,7,9,11,13,15-Heptaoxo-hexadecanoyl-[acp]. Acetyl-CoA + 7 Malonyl-CoA + Acyl-carrier protein <=> 3,5,7,9,11,13,15-Heptaoxo-hexadecanoyl-[acp] + 7 CO2 + 7 CoA (R06635, EC 2.3.1.-). Catalysed by minimal PKS ketosynthase (KS/KS alpha): LXH13_13940; minimal PKS chain-length factor (CLF/KS beta): LXH13_13945; minimal PKS acyl carrier protein: LXH13_13950.
Butanoyl-CoA + Malonyl-CoA => 3,5,7,9,11,13,15-Heptaoxo-octadecanoyl-[acp]. Butanoyl-CoA + 7 Malonyl-CoA + Acyl-carrier protein <=> 3,5,7,9,11,13,15-Heptaoxo-octadecanoyl-[acp] + 7 CO2 + 7 CoA (R06637, EC 2.3.1.-). Catalysed by minimal PKS ketosynthase (KS/KS alpha): LXH13_13940; minimal PKS chain-length factor (CLF/KS beta): LXH13_13945; minimal PKS acyl carrier protein: LXH13_13950.
Malonyl-CoA + Propanoyl-CoA => 3,5,7,9,11,13,15,17,19-Nonaoxo-henicosanoyl-[acp]. Propanoyl-CoA + 9 Malonyl-CoA + Acyl-carrier protein <=> 3,5,7,9,11,13,15,17,19-Nonaoxo-henicosanoyl-[acp] + 9 CO2 + 9 CoA (R06644, EC 2.3.1.-). Catalysed by minimal PKS ketosynthase (KS/KS alpha): LXH13_13940; minimal PKS chain-length factor (CLF/KS beta): LXH13_13945; minimal PKS acyl carrier protein: LXH13_13950.
Links 7,9,12-Decaketide intermediate 4 and 7,9,12-Decaketide intermediate 5. 7,9,12-Decaketide intermediate 4 + NADPH + H+ <=> 7,9,12-Decaketide intermediate 5 + NADP+ (R09264, EC 1.1.1.-). Catalysed by ketoreductase: fabG.
Butanoyl-CoA + Malonyl-CoA => 3,5,7,9,11,13,15,17,19-Nonaoxo-docosanoyl-[acp]. Butanoyl-CoA + 9 Malonyl-CoA + Acyl-carrier protein <=> 3,5,7,9,11,13,15,17,19-Nonaoxo-docosanoyl-[acp] + 9 CO2 + 9 CoA (R06645, EC 2.3.1.-). Catalysed by minimal PKS ketosynthase (KS/KS alpha): LXH13_13940; minimal PKS chain-length factor (CLF/KS beta): LXH13_13945; minimal PKS acyl carrier protein: LXH13_13950.

Name of this pathway: Biosynthesis of type II polyketide backbone - Streptomyces spinosirectus
KEGG pathway sspn01056
Class: Metabolism > Metabolism of terpenoids and polyketides

## Modules complete in this genome
Type II polyketide backbone biosynthesis, acyl-CoA + malonyl-CoA => polyketide (M00778)
